A KEGG organism pathway
Organism: Campylobacter hyointestinalis (Prokaryotes > Bacteria > Campylobacterota > Campylobacter)
Genes are placed on KEGG's reference pathway by orthology. The organism may not use every step.

Reaction sequence 1 (genes listed for only part of it):
1) UDP-N-acetyl-alpha-D-glucosamine => UDP-3-O-(3-hydroxytetradecanoyl)-N-acetylglucosamine. (3R)-3-Hydroxytetradecanoyl-[acyl-carrier protein] + UDP-N-acetyl-alpha-D-glucosamine <=> Acyl-carrier protein + UDP-3-O-(3-hydroxytetradecanoyl)-N-acetylglucosamine (R04567, EC 2.3.1.129). Catalysed by UDP-N-acetylglucosamine acyltransferase: lpxA (CHH_1493).
2) UDP-3-O-(3-hydroxytetradecanoyl)-N-acetylglucosamine => UDP-3-O-(3-hydroxytetradecanoyl)-D-glucosamine. UDP-3-O-(3-hydroxytetradecanoyl)-N-acetylglucosamine + H2O <=> UDP-3-O-(3-hydroxytetradecanoyl)-D-glucosamine + Acetate (R04587, EC 3.5.1.108). Catalysed by UDP-3-O-[3-hydroxymyristoyl] N-acetylglucosamine deacetylase: lpxC (CHH_1533).
3) UDP-3-O-(3-hydroxytetradecanoyl)-D-glucosamine => UDP-2,3-bis(3-hydroxytetradecanoyl)glucosamine. UDP-3-O-(3-hydroxytetradecanoyl)-D-glucosamine + (3R)-3-Hydroxytetradecanoyl-[acyl-carrier protein] <=> UDP-2,3-bis(3-hydroxytetradecanoyl)glucosamine + Acyl-carrier protein (R04550, EC 2.3.1.191). Catalysed by UDP-3-O-[3-hydroxymyristoyl] glucosamine N-acyltransferase: lpxD (CHH_0753).
4) UDP-2,3-bis(3-hydroxytetradecanoyl)glucosamine => Lipid X. UDP-2,3-bis(3-hydroxytetradecanoyl)glucosamine + H2O <=> UMP + Lipid X (R04549, EC 3.6.1.54). Catalysed by UDP-2,3-diacylglucosamine hydrolase: lpxH (CHH_1480).
5) UDP-2,3-bis(3-hydroxytetradecanoyl)glucosamine + Lipid X => Lipid A disaccharide. UDP-2,3-bis(3-hydroxytetradecanoyl)glucosamine + Lipid X <=> UDP + Lipid A disaccharide (R04606, EC 2.4.1.182). Catalysed by lipid-A-disaccharide synthase: lpxB (CHH_1483).
6) Lipid A disaccharide => 2,3,2'3'-Tetrakis(3-hydroxytetradecanoyl)-D-glucosaminyl-1,6-beta-D-glucosamine 1,4'-bisphosphate. ATP + Lipid A disaccharide <=> ADP + 2,3,2'3'-Tetrakis(3-hydroxytetradecanoyl)-D-glucosaminyl-1,6-beta-D-glucosamine 1,4'-bisphosphate (R04657, EC 2.7.1.130). Catalysed by tetraacyldisaccharide 4'-kinase: lpxK (CHH_0676).
7) 2,3,2'3'-Tetrakis(3-hydroxytetradecanoyl)-D-glucosaminyl-1,6-beta-D-glucosamine 1,4'-bisphosphate => 3-Deoxy-D-manno-octulosonyl-lipid IV(A). 2,3,2'3'-Tetrakis(3-hydroxytetradecanoyl)-D-glucosaminyl-1,6-beta-D-glucosamine 1,4'-bisphosphate + CMP-3-deoxy-D-manno-octulosonate <=> 3-Deoxy-D-manno-octulosonyl-lipid IV(A) + CMP (R04658, EC 2.4.99.12). Catalysed by 3-deoxy-D-manno-octulosonic-acid transferase: kdtA (CHH_1120).
8) 3-Deoxy-D-manno-octulosonyl-lipid IV(A) => KDO2-lipid IVA. 3-Deoxy-D-manno-octulosonyl-lipid IV(A) + CMP-3-deoxy-D-manno-octulosonate <=> KDO2-lipid IVA + CMP (R05074, EC 2.4.99.13). Catalysed by 3-deoxy-D-manno-octulosonic-acid transferase: kdtA.
9) KDO2-lipid IVA => Lauroyl-KDO2-lipid IV(A). Dodecanoyl-[acyl-carrier protein] + KDO2-lipid IVA <=> Lauroyl-KDO2-lipid IV(A) + Acyl-carrier protein (R05146, EC 2.3.1.241). Catalysed by Kdo2-lipid IVA lauroyltransferase/acyltransferase: waaM (CHH_0362).
10) Lauroyl-KDO2-lipid IV(A) => KDO2-lipid A. Reaction R05075. No gene is listed for this step.

Further reactions:
- 1-Dephospho-KDO2-lipid A => 1-PEtN-KDO2-lipid A. Phosphatidylethanolamine + 1-Dephospho-KDO2-lipid A <=> Diacylglycerol + 1-PEtN-KDO2-lipid A (R12202, EC 2.7.8.43). Catalysed by lipid A ethanolaminephosphotransferase: eptC (CHH_1704).
- KDO2-lipid A => KDO2-lipid A 1-(2-aminoethyl diphosphate). Phosphatidylethanolamine + KDO2-lipid A <=> Diacylglycerol + KDO2-lipid A 1-(2-aminoethyl diphosphate) (R11555, EC 2.7.8.43). Catalysed by lipid A ethanolaminephosphotransferase: eptC.
- KDO2-lipid A 1-(2-aminoethyl diphosphate) => KDO2-lipid A 1,4'-bis(2-aminoethyl diphosphate). Phosphatidylethanolamine + KDO2-lipid A 1-(2-aminoethyl diphosphate) <=> Diacylglycerol + KDO2-lipid A 1,4'-bis(2-aminoethyl diphosphate) (R11557, EC 2.7.8.43). Catalysed by lipid A ethanolaminephosphotransferase: eptC.
- Octadecanoyl-[acyl-carrier protein] + H. pylori KDO2-lipid IVA <=> Stearoyl-KDO2-lipid IVA + Acyl-carrier protein (R12193, EC 2.3.1.-). Catalysed by Kdo2-lipid IVA lauroyltransferase/acyltransferase: waaM.
- 3-Deoxy-D-manno-octulosonyl-lipid IV(A) + CMP-3-deoxy-D-manno-octulosonate <=> Di[3-deoxy-D-manno-octulosonyl]-lipid IV(A) + CMP (R06285, EC 2.4.99.13). Catalysed by 3-deoxy-D-manno-octulosonic-acid transferase: kdtA.

Other genes on the map:
- waaC (CHH_0363): heptosyltransferase I [K02841; EC 2.4.99.23]
- waaF (CHH_0351): heptosyltransferase II [K02843; EC 2.4.99.24]
- CHH_0352: UDP-glucose:(heptosyl)LPS alpha-1,3-glucosyltransferase [K02844; EC 2.4.1.-]
- CHH_0353: putative O-antigen ligase [K02847; EC 2.4.99.26]
- CHH_0354: glycosyltransferase, family 9 [K02849; EC 2.4.99.25]
- waaQ (CHH_0360): heptosyltransferase III [K02849; EC 2.4.99.25]

This pathway is Lipopolysaccharide biosynthesis - Campylobacter hyointestinalis.
KEGG pathway chyo00540
Class: Metabolism > Glycan biosynthesis and metabolism
